D-alanine biosynthesis in Neiella marina

Class: Amino-acid biosynthesis. Proteins placed by automatic annotation (unreviewed entries).

Sub-pathway: D-alanine from L-alanine
Step 1 of 1: alanine racemase (EC 5.1.1.1). Genes: alr (GCM10011369_23720, A0A8J2U5U4)
  L-alanine = D-alanine [RHEA:20249]
